Organism: Calderihabitans maritimus. Proteins placed by automatic annotation (unreviewed entries).

Sub-pathway: ppGpp from GTP
Step 1 of 2: GTP diphosphokinase (EC 2.7.6.5). Genes: KKC1_18470 (A0A1Z5HTN8)
  GTP + ATP = guanosine 3'-diphosphate 5'-triphosphate + AMP [RHEA:22088]

Pathway: ppGpp biosynthesis (purine metabolism) in Calderihabitans maritimus.
